Pathway: Histidine metabolism - Exiguobacterium marinum
KEGG pathway emm00340
Organism: Exiguobacterium marinum (Prokaryotes > Bacteria > Bacilli > Exiguobacterium)
Genes are placed on KEGG's reference pathway by orthology. The organism may not use every step.
Class: Metabolism > Amino acid metabolism

Histidine biosynthesis, PRPP => histidine (module M00026, complete in this genome)
Step 1: 5-Phospho-alpha-D-ribose 1-diphosphate <=> 1-(5-Phospho-D-ribosyl)-ATP. 1-(5-Phospho-D-ribosyl)-ATP + Diphosphate <=> ATP + 5-Phospho-alpha-D-ribose 1-diphosphate (R01071, EC 2.4.2.17). Catalysed by ATP phosphoribosyltransferase: hisG (PTI97_06340); ATP phosphoribosyltransferase regulatory subunit: PTI97_06335.
Step 2: 1-(5-Phospho-D-ribosyl)-ATP => Phosphoribosyl-AMP. 1-(5-Phospho-D-ribosyl)-ATP + H2O <=> Phosphoribosyl-AMP + Diphosphate (R04035, EC 3.6.1.31). Catalysed by phosphoribosyl-ATP pyrophosphohydrolase: hisE (PTI97_06380).
Step 3: Phosphoribosyl-AMP => 5-(5-Phospho-D-ribosylaminoformimino)-1-(5-phosphoribosyl)-imidazole-4-carboxamide. Phosphoribosyl-AMP + H2O <=> 5-(5-Phospho-D-ribosylaminoformimino)-1-(5-phosphoribosyl)-imidazole-4-carboxamide (R04037, EC 3.5.4.19). Catalysed by phosphoribosyl-AMP cyclohydrolase: hisI (PTI97_06375).
Step 4: 5-(5-Phospho-D-ribosylaminoformimino)-1-(5-phosphoribosyl)-imidazole-4-carboxamide <=> N-(5'-Phospho-D-1'-ribulosylformimino)-5-amino-1-(5''-phospho-D-ribosyl)-4-imidazolecarboxamide (R04640, EC 5.3.1.16). Catalysed by phosphoribosylformimino-5-aminoimidazole carboxamide ribotide isomerase: hisA (PTI97_06365).
Step 5: N-(5'-Phospho-D-1'-ribulosylformimino)-5-amino-1-(5''-phospho-D-ribosyl)-4-imidazolecarboxamide => D-erythro-1-(Imidazol-4-yl)glycerol 3-phosphate. N-(5'-Phospho-D-1'-ribulosylformimino)-5-amino-1-(5''-phospho-D-ribosyl)-4-imidazolecarboxamide + L-Glutamine <=> D-erythro-1-(Imidazol-4-yl)glycerol 3-phosphate + 1-(5'-Phosphoribosyl)-5-amino-4-imidazolecarboxamide + L-Glutamate (R04558, EC 4.3.2.10). Catalysed by imidazole glycerol-phosphate synthase subunit HisF: hisF (PTI97_06370); imidazole glycerol-phosphate synthase subunit HisH: hisH (PTI97_06360).
Step 6: D-erythro-1-(Imidazol-4-yl)glycerol 3-phosphate => 3-(Imidazol-4-yl)-2-oxopropyl phosphate. D-erythro-1-(Imidazol-4-yl)glycerol 3-phosphate <=> 3-(Imidazol-4-yl)-2-oxopropyl phosphate + H2O (R03457, EC 4.2.1.19). Catalysed by imidazoleglycerol-phosphate dehydratase: hisB (PTI97_06355).
Step 7: 3-(Imidazol-4-yl)-2-oxopropyl phosphate <=> L-Histidinol phosphate. L-Histidinol phosphate + 2-Oxoglutarate <=> 3-(Imidazol-4-yl)-2-oxopropyl phosphate + L-Glutamate (R03243, EC 2.6.1.9). Catalysed by histidinol-phosphate aminotransferase: PTI97_06350, PTI97_06395.
Step 8: L-Histidinol phosphate => L-Histidinol. L-Histidinol phosphate + H2O <=> L-Histidinol + Orthophosphate (R03013, EC 3.1.3.15). Catalysed by histidinol-phosphatase (PHP family): hisJ (PTI97_06330).
Step 9: L-Histidinol => L-Histidinal. L-Histidinol + NAD+ <=> L-Histidinal + NADH + H+ (R03012, EC 1.1.1.23). Catalysed by histidinol dehydrogenase: hisD (PTI97_06345).
Step 10: L-Histidinal => L-Histidine. L-Histidinal + H2O + NAD+ <=> L-Histidine + NADH + H+ (R01163, EC 1.1.1.23). Catalysed by histidinol dehydrogenase: hisD.

Further reactions
- Imidazole-4-acetaldehyde => Imidazole-4-acetate. Imidazole-4-acetaldehyde + NAD+ + H2O <=> Imidazole-4-acetate + NADH + H+ (R04065, EC 1.2.1.3). Catalysed by aldehyde dehydrogenase (NAD+): PTI97_02720.

Modules complete in this genome
- Histidine biosynthesis, PRPP => histidine (M00026)
